One subsystem of EMBL GEMs Chamaesiphon minutus PCC 6605, a genome-scale metabolic model of Chamaesiphon minutus PCC 6605: 25 reactions and 8 genes.
The model file names no subsystems; reactions are grouped by the subsystem or pathway that their identifiers have in BiGG, VMH, KEGG or MetaCyc, so a group may be only a fragment of its pathway.

1. Acetaldehyde reversible transport
   Acetaldehyde [extracellular space] <-> Acetaldehyde [cytosol]
   Genes: none (spontaneous)

2. Adenine transport in via proton symport
   Adenine [extracellular space] + H+ [extracellular space] -> Adenine [cytosol] + H+ [cytosol]
   Genes: WP_015158338.1

3. D arabinose reversible transport
   D Arabinose [extracellular space] <-> D Arabinose [cytosol]

4. L arganine reversible transport via proton symport
   L-Arginine [extracellular space] + H+ [extracellular space] -> L-Arginine [cytosol] + H+ [cytosol]

5. Butyrate transport via proton symport, reversible
   Butyrate (n-C4:0) [extracellular space] + H+ [extracellular space] <-> Butyrate (n-C4:0) [cytosol] + H+ [cytosol]

6. Benzoate transport (diffusion)
   Benzoate [extracellular space] <-> Benzoate [cytosol]
   Genes: none (spontaneous)

7. Lysine/Cadaverine antiporter
   1,5-Diaminopentane [cytosol] + H+ [extracellular space] + L-Lysine [extracellular space] -> H+ [cytosol] + L-Lysine [cytosol] + 1,5-Diaminopentane [extracellular space]

8. CO2 transporter via diffusion
   CO2 [extracellular space] <-> CO2 [cytosol]
   Genes: none (spontaneous)

9. Glyceraldehyde facilitated diffusion
   D-Glyceraldehyde [extracellular space] <-> D-Glyceraldehyde [cytosol]
   Genes: WP_015161077.1

10. Glycerol transport via channel
   Glycerol [cytosol] <-> Glycerol [extracellular space]
   Genes: WP_015161077.1

11. Guanine reversible transport via proton symport
   Guanine [extracellular space] + H+ [extracellular space] -> Guanine [cytosol] + H+ [cytosol]
   Genes: WP_015158338.1

12. H2O transport via diffusion
   H2O [extracellular space] <-> H2O [cytosol]
   Genes: WP_015161077.1 (can also be spontaneous)

13. H2St
   Hydrogen sulfide [extracellular space] <-> Hydrogen sulfide [cytosol]
   Genes: none (spontaneous)

14. L-idonate transport via proton symport, reversible, EC 3.6.3
   H+ [extracellular space] + L-Idonate [extracellular space] <-> H+ [cytosol] + L-Idonate [cytosol]

15. Potassium reversible transport  via proton symport
   H+ [extracellular space] + Potassium [extracellular space] -> H+ [cytosol] + Potassium [cytosol]
   Genes: WP_015158179.1 or WP_015159610.1

16. L lactate reversible transport via proton symport
   H+ [extracellular space] + L-Lactate [extracellular space] <-> H+ [cytosol] + L-Lactate [cytosol]

17. Sodium proton antiporter  HNA is 11
   Sodium [cytosol] + H+ [extracellular space] -> H+ [cytosol] + Sodium [extracellular space]
   Genes: WP_015159270.1

18. Ammonia reversible transport
   Ammonium [extracellular space] <-> Ammonium [cytosol]
   Genes: none (spontaneous)

19. NO transport (diffusion)
   Nitric oxide [extracellular space] <-> Nitric oxide [cytosol]

20. O2 transport  diffusion
   O2 [extracellular space] <-> O2 [cytosol]
   Genes: none (spontaneous)

21. Phosphate reversible transport via symport
   H+ [extracellular space] + Phosphate [extracellular space] <-> H+ [cytosol] + Phosphate [cytosol]
   Genes: WP_015161491.1

22. Putrescine/ornithine antiporter
   Ornithine [cytosol] + Putrescine [extracellular space] <-> Putrescine [cytosol] + Ornithine [extracellular space]
   Genes: WP_015158873.1

23. Spermidine transport out via proton antiport
   Spermidine [cytosol] + H+ [extracellular space] -> H+ [cytosol] + Spermidine [extracellular space]
   Genes: WP_015328788.1

24. Urea transport via facilitate diffusion
   Urea [extracellular space] <-> Urea [cytosol]
   Genes: WP_015161077.1

25. Xanthosine transport in via proton symport
   H+ [extracellular space] + Xanthosine [extracellular space] <-> H+ [cytosol] + Xanthosine [cytosol]

Subsystem: Transport, extracellular